Organism: Homo sapiens
Evidence: text mining, prediction, high-throughput screens or automatic expansion of pathway diagrams; not curated as such by hand

Text-mined or predicted regulation:
- FOXO3 (Forkhead box protein O3) induces transcription of [this gene product] [TFactS, DoRothEA confidence D; PMID 12351634]
- HIF1A (Hypoxia-inducible factor 1-alpha) regulates transcription of [this gene product] [HTRIdb, PAZAR, DoRothEA confidence D; PMID 19828020]
- Transcription factors without a cited paper, each regulates transcription of [this gene product]: CEBPA, FOXP1 [ARACNe-GTEx, PAZAR, DoRothEA confidence D]; CXXC4, FOXK1, MEF2C, NFYB [ReMap, DoRothEA confidence D]; E2F4, EGR1, ETS1, FOS, FOXA1, HNF4A, TFAP2C [PAZAR, DoRothEA confidence D]; ESR1, ESR2, RARB, RARG [RegNetwork, TRED, DoRothEA confidence D]; NFYA [HOCOMOCO, JASPAR, ReMap, DoRothEA confidence C]; RFX5 [HOCOMOCO, ReMap, DoRothEA confidence C]

Target: PNRC1
Identifier: Q12796
Protein name: Proline-rich nuclear receptor coactivator 1